Organism: Arachis ipaensis
Source: PlantRegMap
Method: promoter scan with the factor's binding motif, no further support

Genes with the motif in their promoter (553):
Araip.00DYU, Araip.0178A, Araip.0549B, Araip.05BPC, Araip.06QC3, Araip.08J7B, Araip.0CW1D, Araip.0FZ4V, Araip.0I6KS, Araip.0K2CK, Araip.0R4B3, Araip.0T2UC, Araip.0T2UK, Araip.0V04G, Araip.0YK8G, Araip.1217A, Araip.12PK8, Araip.136VL, Araip.15DHN, Araip.16HPW, Araip.183E1, Araip.18PQK, Araip.19QZ0, Araip.1G7R0, Araip.1L14E,
Araip.1M393, Araip.1P3VW, Araip.1QW4R, Araip.1SH3C, Araip.1SI1M, Araip.1W7NA, Araip.1Y1GX, Araip.1ZU2G, Araip.1ZW45, Araip.2228Z, Araip.224ZW, Araip.22X0F, Araip.28VGU, Araip.2DV0H, Araip.2E7NL, Araip.2E8B3, Araip.2FA65, Araip.2GK61, Araip.2GQ2I, Araip.2GS8S, Araip.2ND4Q, Araip.2NY0M, Araip.2P2JG, Araip.2Q989, Araip.2SE7J,
Araip.2WM6Z, Araip.2YG6G, Araip.31VEI, Araip.34S35, Araip.35ZVR, Araip.37KVD, Araip.37TH3, Araip.39LYE, Araip.3B5FU, Araip.3BP83, Araip.3D13X, Araip.3GE90, Araip.3H6ZY, Araip.3UW1A, Araip.3VQ60, Araip.3XY6H, Araip.3Z1UD, Araip.41VVU, Araip.41WUZ, Araip.421GP, Araip.42F8E, Araip.42YMV, Araip.43JGJ, Araip.43R1J, Araip.4517V,
Araip.45JH8, Araip.45KGM, Araip.46YUC, Araip.47J02, Araip.47LJN, Araip.483VK, Araip.48IE3, Araip.4E1UW, Araip.4N3YC, Araip.4TC7P, Araip.4X0AH, Araip.4Y21V, Araip.4ZH8U, Araip.50HAM, Araip.53ZDZ, Araip.55T5Q, Araip.595JK, Araip.59692, Araip.599VJ, Araip.5E09T, Araip.5F36T, Araip.5GM3X, Araip.5L7YD, Araip.5MV3A, Araip.5Q8RW,
Araip.5U6HH, Araip.5VX8G, Araip.5X3IC, Araip.5Z2JS, Araip.5Z7Y8, Araip.605SY, Araip.60GBF, Araip.62L3N, Araip.636MN, Araip.63HA5, Araip.63YUF, Araip.64F7L, Araip.653SG, Araip.6792A, Araip.67ZY4, Araip.6B6FE, Araip.6I5RA, Araip.6L5D7, Araip.6PZ07, Araip.6W0J8, Araip.6YC9R, Araip.707XL, Araip.712IZ, Araip.72F5Q, Araip.72R5X,
Araip.75DC1, Araip.78TCQ, Araip.79E4D, Araip.7BD10, Araip.7C03S, Araip.7C183, Araip.7CV2I, Araip.7G4BN, Araip.7HW0W, Araip.7P6AI, Araip.8052H, Araip.81NMG, Araip.82FZS, Araip.856EY, Araip.868JD, Araip.881HZ, Araip.8A7B4, Araip.8D78F, Araip.8GH2C, Araip.8IL3N, Araip.8M0ZD, Araip.8M7DR, Araip.8PX5J, Araip.8S20Y, Araip.8X37C,
Araip.8Z691, Araip.92AJE, Araip.941M4, Araip.953FR, Araip.960RV, Araip.96V4Y, Araip.99HRF, Araip.9D8G8, Araip.9F4WY, Araip.9K0V2, Araip.9LQ1M, Araip.9N77E, Araip.9N7RJ, Araip.9Q1WT, Araip.9QG6H, Araip.9R489, Araip.9T9JL, Araip.9W5MS, Araip.9WV22, Araip.A337E, Araip.A5K65, Araip.A6LQQ, Araip.A7PHV, Araip.A8VXL, Araip.A9FLA,
Araip.AC28S, Araip.ACM0R, Araip.AD76U, Araip.AFD6R, Araip.AI7N6, Araip.AP7FN, Araip.ATJ43, Araip.AY0E9, Araip.AZ0DK, Araip.B0R7Q, Araip.B162Z, Araip.B18UN, Araip.B37W0, Araip.B3ACN, Araip.B3TYP, Araip.B6PBN, Araip.B85JU, Araip.B8IIA, Araip.BB2J9, Araip.BC2I0, Araip.BD6X3, Araip.BF1SB, Araip.BYU95, Araip.C36LC, Araip.C51U8,
Araip.C7V36, Araip.CDX9M, Araip.CEI87, Araip.CH5RM, Araip.CIC6U, Araip.CQ3X6, Araip.CR8VY, Araip.CRG1L, Araip.CUU8F, Araip.CXG57, Araip.D0W2Y, Araip.D148G, Araip.D23TI, Araip.D2406, Araip.D723S, Araip.D72J4, Araip.D926H, Araip.DE8BE, Araip.DF2G8, Araip.DFU9Y, Araip.DR5LC, Araip.DRR81, Araip.DSE74, Araip.DTX37, Araip.DU3BQ,
Araip.DY0FE, Araip.E1NVS, Araip.E24D7, Araip.E2EU7, Araip.E2TIZ, Araip.E41P1, Araip.E4D1J, Araip.E5TM5, Araip.E66QE, Araip.E9427, Araip.E9KQ7, Araip.EF01V, Araip.EJJ5S, Araip.ERV29, Araip.ETX4A, Araip.EU837, Araip.EW35C, Araip.EY4VE, Araip.EY6KD, Araip.F0LDH, Araip.F0U1S, Araip.F183Y, Araip.F1XYN, Araip.F59XU, Araip.F77E0,
Araip.FB0AM, Araip.FF7HS, Araip.FH4VX, Araip.FJ8IU, Araip.FK804, Araip.FPP8C, Araip.FU4NT, Araip.FXV2Z, Araip.FY5HP, Araip.FZ46B, Araip.G3WHQ, Araip.G4GLJ, Araip.G4PJ9, Araip.G57K6, Araip.GDR9G, Araip.GH7ZH, Araip.GI6GZ, Araip.GJ1NQ, Araip.GKZ1D, Araip.GNV0U, Araip.GTR5Y, Araip.GU1Z7, Araip.GY43F, Araip.GYM7R, Araip.GZM57,
Araip.H08Z9, Araip.H663M, Araip.H68NF, Araip.H8FRU, Araip.HK2BK, Araip.HM9ZT, Araip.HQ9VR, Araip.HSV9Y, Araip.HU9EV, Araip.HWR4Z, Araip.I0X2E, Araip.I0ZS0, Araip.I15FF, Araip.I1G2K, Araip.I206P, Araip.I2UYV, Araip.I33PS, Araip.I5FVU, Araip.I5GXH, Araip.I5TUP, Araip.I5W5M, Araip.I86J7, Araip.IBC78, Araip.ICL30, Araip.IDX7P,
Araip.IG4Z9, Araip.IPM12, Araip.IQ2VR, Araip.IT4EA, Araip.IUG52, Araip.IY510, Araip.J35P9, Araip.J5BBQ, Araip.JAA8I, Araip.JB1J0, Araip.JB6HN, Araip.JBH22, Araip.JG3WL, Araip.JS37Z, Araip.JUF6I, Araip.JV4PG, Araip.JWL7L, Araip.JY4UI, Araip.K1LXC, Araip.K3YGW, Araip.K40IJ, Araip.K4K40, Araip.K50GS, Araip.K55I7, Araip.K6V7T,
Araip.K89QQ, Araip.K8CXS, Araip.K8H07, Araip.K8P0N, Araip.K9WKL, Araip.KAZ58, Araip.KBC8K, Araip.KCA5D, Araip.KHT5L, Araip.KX9QW, Araip.KYQ3F, Araip.KZA1A, Araip.L24NA, Araip.L2JGB, Araip.L4J71, Araip.L5YIB, Araip.L7GKF, Araip.LB1HQ, Araip.LB2BB, Araip.LE8QH, Araip.LM8R6, Araip.LVE4W, Araip.M3W9Z, Araip.M4GWB, Araip.M5RH4,
Araip.M7E1H, Araip.M7K26, Araip.M80JR, Araip.M83DH, Araip.M8J1I, Araip.M8PCI, Araip.M9138, Araip.MF1I8, Araip.MH708, Araip.MI0G9, Araip.ML0AY, Araip.MP6Y6, Araip.MT4QW, Araip.MUC7P, Araip.MW4HG, Araip.N2CTW, Araip.N36Q2, Araip.N83D8, Araip.N8JQ5, Araip.NA1KX, Araip.NI8V0, Araip.NK4XK, Araip.NKG65, Araip.NM140, Araip.NM39U,
Araip.NN2SD, Araip.NN7LN, Araip.NT2SJ, Araip.P1BJK, Araip.P3BPG, Araip.P3T9T, Araip.P3VZ3, Araip.PB8X8, Araip.PF47L, Araip.PF6UI, Araip.PF9BE, Araip.PM1HR, Araip.Q0XQH, Araip.Q2VVS, Araip.Q3Y6U, Araip.Q46ZP, Araip.Q55V4, Araip.QGC7Y, Araip.QH0MF, Araip.QIS54, Araip.QLN2V, Araip.QN614, Araip.QR4LR, Araip.QVM0D, Araip.QXI8C,
Araip.R1DVQ, Araip.R36GL, Araip.R3GVA, Araip.RDY0K, Araip.RE7WG, Araip.RI8J7, Araip.RK5VL, Araip.RM2YY, Araip.RS2HG, Araip.RV1BG, Araip.RYF1B, Araip.S0TFW, Araip.S1GID, Araip.S219I, Araip.S58FY, Araip.S7H0U, Araip.S8368, Araip.SD6PL, Araip.SD89T, Araip.SG39L, Araip.SH450, Araip.SK1EN, Araip.SLK3A, Araip.SN69I, Araip.SP6LR,
Araip.SRB61, Araip.SU3PS, Araip.SW9B3, Araip.SX9F2, Araip.T1644, Araip.T1652, Araip.T1VMT, Araip.T4K6W, Araip.T5SG5, Araip.T671Q, Araip.T6EUF, Araip.T71DJ, Araip.T88GG, Araip.TBM46, Araip.TDH9U, Araip.TF28Z, Araip.TH7G0, Araip.TL612, Araip.TR5AB, Araip.TVA39, Araip.TVJ2C, Araip.TYB0K, Araip.TZM0X, Araip.U07XB, Araip.U4ENQ,
Araip.U4I4H, Araip.U5W3U, Araip.U74DA, Araip.U7HDR, Araip.U7ZF0, Araip.UA25L, Araip.UD8YW, Araip.UDM2L, Araip.UFD3P, Araip.UHM0G, Araip.UHZ8X, Araip.UL2GU, Araip.UV6JW, Araip.UVF95, Araip.UWF1Y, Araip.UWH2N, Araip.UX1FT, Araip.V0BSS, Araip.V0Q01, Araip.V73CQ, Araip.V84R1, Araip.V8DKC, Araip.V8UA6, Araip.V9Y8M, Araip.V9YKC,
Araip.VA3R7, Araip.VBG2W, Araip.VK6J8, Araip.VLN5U, Araip.VM8UD, Araip.VN7T4, Araip.VPK3J, Araip.VTD3L, Araip.VTG84, Araip.VU6H2, Araip.VVF66, Araip.VX60S, Araip.VZ44W, Araip.W0T1C, Araip.W1Y00, Araip.W3LMR, Araip.W3YWM, Araip.W4IRS, Araip.W5HJS, Araip.WBJ1M, Araip.WC2GS, Araip.WCG28, Araip.WH4VG, Araip.WRJ7H, Araip.WS06W,
Araip.WT04J, Araip.WU4WX, Araip.WW4VY, Araip.WWK4F, Araip.X14EZ, Araip.X47DC, Araip.X4LE0, Araip.X7NAU, Araip.X7TYK, Araip.XA8FV, Araip.XCL82, Araip.XEA6C, Araip.XIU5A, Araip.XJ3H8, Araip.XL5PQ, Araip.XN7XG, Araip.XU6JM, Araip.XV528, Araip.XZY3F, Araip.Y00HL, Araip.Y0G52, Araip.Y0TCW, Araip.Y15ZR, Araip.Y1PVB, Araip.Y3ZQS,
Araip.Y5AH6, Araip.Y61P8, Araip.Y6A59, Araip.Y6U3P, Araip.YC14V, Araip.YI7P5, Araip.YJ1CE, Araip.YQ2IN, Araip.YS13X, Araip.YX116, Araip.Z03P0, Araip.Z0XTB, Araip.Z2CZQ, Araip.Z2XC8, Araip.Z3DDK, Araip.Z60CI, Araip.Z6VNH, Araip.Z8ALS, Araip.Z9EE9, Araip.Z9FN3, Araip.ZCD5F, Araip.ZCS1I, Araip.ZET1U, Araip.ZFW2A, Araip.ZK6ZT,
Araip.ZKZ3K, Araip.ZPK2M, Araip.ZU4AQ

Regulon: Araip.Z57SD targets
